Organism: Rattus norvegicus (translated from human by orthology)

Regulation collected from pathway and interaction resources:
- E2f4 activates [this gene product] [ACSN, SPIKE; PMID 12909625, 18319725]
- E2f6 activates [this gene product] [ACSN, SPIKE; PMID 12909625, 18319725]
- E2f4 induces transcription of [this gene product] [DoRothEA-A, ENCODE-proximal, HTRI, HTRIdb, PAZAR, DoRothEA confidence A; PMID 11799066, 17531812]
- E2f6 induces transcription of [this gene product] [HTRI, HTRIdb, DoRothEA confidence D; PMID 12909625]
- Myc (Myc proto-oncogene protein) induces transcription of [this gene product] [DoRothEA-A, HTRI, HTRIdb, RegNetwork, TRED, DoRothEA confidence A; PMID 12747840]
- Binding partners, no direction known: Kat7 [HPRD, SPIKE; PMID 16169070]; Pfn2 [HPRD, SPIKE; PMID 16169070]

Target: Ddx11
Identifier: A0A0G2K8J3